Phytohormone action > gibberellin > biosynthesis > ent-kaurene oxidase
Vanilla planifolia, MapMan bin assignment (PLAZA 5.0)

Identifier: 11.6.1.3
Parent bin: Phytohormone action > gibberellin > biosynthesis

Genes assigned to this bin (1):
- HPP92_025453
